A KEGG organism pathway
Organism: Streptomyces noursei ZPM (Prokaryotes > Bacteria > Actinomycetota > Streptomyces)
Projected from a reference pathway through KEGG orthologs, so not all of it need apply to this organism.

Genes
- SAZ_08915: 16S ribosomal RNA [K01977]
- SAZ_12810: 16S ribosomal RNA [K01977]
- SAZ_21035: 16S ribosomal RNA [K01977]
- SAZ_24745: 16S ribosomal RNA [K01977]
- SAZ_30850: 16S ribosomal RNA [K01977]
- SAZ_08910: 23S ribosomal RNA [K01980]
- SAZ_12805: 23S ribosomal RNA [K01980]
- SAZ_18370: 23S ribosomal RNA [K01980]
- SAZ_21030: 23S ribosomal RNA [K01980]
- SAZ_24750: 23S ribosomal RNA [K01980]
- SAZ_30855: 23S ribosomal RNA [K01980]
- SAZ_08905: 5S ribosomal RNA [K01985]
- SAZ_12800: 5S ribosomal RNA [K01985]
- SAZ_18365: 5S ribosomal RNA [K01985]
- SAZ_21025: 5S ribosomal RNA [K01985]
- SAZ_24755: 5S ribosomal RNA [K01985]
- SAZ_30860: 5S ribosomal RNA [K01985]
- rpsA (SAZ_13660): 30S ribosomal protein S1 [K02945]
- SAZ_30400: 30S ribosomal protein S2 [K02967]
- SAZ_20245: 30S ribosomal protein S3 [K02982]
- SAZ_10385: 30S ribosomal protein S4 [K02986]
- SAZ_20145: 30S ribosomal protein S4 [K02986]
- SAZ_20195: 30S ribosomal protein S5 [K02988]
- SAZ_22575: 30S ribosomal protein S6 [K02990]
- SAZ_20295: 30S ribosomal protein S7 [K02992]
- SAZ_20210: 30S ribosomal protein S8 [K02994]
- SAZ_20110: 30S ribosomal protein S9 [K02996]
- SAZ_20280: 30S ribosomal protein S10 [K02946]
- SAZ_20150: 30S ribosomal protein S11 [K02948]
- SAZ_20300: 30S ribosomal protein S12 [K02950]
- SAZ_20155: 30S ribosomal protein S13 [K02952]
- SAZ_24260: 30S ribosomal protein S14 [K02954]
- SAZ_30800: 30S ribosomal protein S15 [K02956]
- rpsP (SAZ_30270): 30S ribosomal protein S16 [K02959]
- SAZ_20230: 30S ribosomal protein S17 [K02961]
- SAZ_22585: 30S ribosomal protein S18 [K02963]
- SAZ_24285: 30S ribosomal protein S18 [K02963]
- SAZ_20255: 30S ribosomal protein S19 [K02965]
- SAZ_16490: 30S ribosomal protein S20 [K02968]
- SAZ_20335: 50S ribosomal protein L1 [K02863]
- SAZ_20260: 50S ribosomal protein L2 [K02886]
- SAZ_20275: 50S ribosomal protein L3 [K02906]
- SAZ_20270: 50S ribosomal protein L4 [K02926]
- SAZ_20215: 50S ribosomal protein L5 [K02931]
- SAZ_20205: 50S ribosomal protein L6 [K02933]
- SAZ_22590: 50S ribosomal protein L9 [K02939]
- SAZ_20325: 50S ribosomal protein L10 [K02864]
- SAZ_20340: 50S ribosomal protein L11 [K02867]
- rplL (SAZ_20320): 50S ribosomal protein L7/L12 [K02935]
- SAZ_20115: 50S ribosomal protein L13 [K02871]
- SAZ_20225: 50S ribosomal protein L14 [K02874]
- SAZ_20185: 50S ribosomal protein L15 [K02876]
- SAZ_20240: 50S ribosomal protein L16 [K02878]
- SAZ_20130: 50S ribosomal protein L17 [K02879]
- SAZ_20200: 50S ribosomal protein L18 [K02881]
- rplS (SAZ_30290): 50S ribosomal protein L19 [K02884]
- SAZ_10920: 50S ribosomal protein L20 [K02887]
- SAZ_16650: 50S ribosomal protein L21 [K02888]
- SAZ_20250: 50S ribosomal protein L22 [K02890]
- SAZ_20265: 50S ribosomal protein L23 [K02892]
- SAZ_20220: 50S ribosomal protein L24 [K02895]
- SAZ_18980: 50S ribosomal protein L25 [K02897]
- SAZ_16645: 50S ribosomal protein L27 [K02899]
- SAZ_24265: 50S ribosomal protein L28 [K02902]
- SAZ_30130: 50S ribosomal protein L28 [K02902]
- SAZ_20235: 50S ribosomal protein L29 [K02904]
- SAZ_20190: 50S ribosomal protein L30 [K02907]
- SAZ_24275: 50S ribosomal protein L31 [K02909]
- SAZ_28960: 50S ribosomal protein L31 [K02909]
- SAZ_23470: 50S ribosomal protein L32 [K02911]
- SAZ_30165: 50S ribosomal protein L32 [K02911]
- SAZ_20385: 50S ribosomal protein L33 [K02913]
- SAZ_24270: 50S ribosomal protein L33 [K02913]
- rpmH (SAZ_22435): 50S ribosomal protein L34 [K02914]
- SAZ_10925: 50S ribosomal protein L35 [K02916]
- SAZ_20160: 50S ribosomal protein L36 [K02919]

The pathway described above: Ribosome - Streptomyces noursei ZPM
KEGG pathway sall03010
Class: Genetic Information Processing > Translation
